O-Antigen repeat unit biosynthesis - Magnetococcus marinus
KEGG pathway mgm00542
Organism: Magnetococcus marinus (Prokaryotes > Bacteria > other Pseudomonadota > Magnetococcus)
Projected from a reference pathway through KEGG orthologs, so not all of it need apply to this organism.
Class: Metabolism > Glycan biosynthesis and metabolism

O-antigen is a repetitive glycan polymer synthesized as the most variable part in the lipopolysaccharide (LPS) biosynthesis (map00541). Structural diversity of O-antigen repeat units results from genetic diversity as summarized here for completely sequenced Escherichia coli genomes, many of which are for pathogenic strains.

## Genes
* Mmc1_0922: glycosyl transferase, family 4 [K02851; EC 2.7.8.33, 2.7.8.35]
